Organism: Homo sapiens
Evidence: text mining, prediction, high-throughput screens or automatic expansion of pathway diagrams; not curated as such by hand

Text-mined or predicted regulation:
Transcription factors without a cited paper, each regulates transcription of [this gene product]: BATF, BCL11A, CEBPB, E2F6, EBF1, EP300, IRF4, JUND, MAX, MXI1, MYC, PAX5, PBX3, POU2F2, RAD21, RXRA, SMC3, SP1, SRF, TCF12, USF1, USF2 [ENCODE-distal]; BHLHE22, EPAS1, HSF1, KLF6, RARA, TFAP4, ZEB1, ZNF750 [ReMap, DoRothEA confidence D]; CEBPA, EGR1, FOXA1, HNF4A, STAT1, TFAP2C, VDR, ZNF263 [PAZAR, DoRothEA confidence D]; CTCF [ENCODE-distal, PAZAR, DoRothEA confidence D]; MITF [PAZAR, ReMap, DoRothEA confidence B]; SPI1 [ARACNe-GTEx, ENCODE-distal, JASPAR, PAZAR, DoRothEA confidence B]; TCF3 [ARACNe-GTEx, ReMap, DoRothEA confidence C]

Target: KIAA0930
Identifier: Q6ICG6
Protein name: Uncharacterized protein KIAA0930